Organism: Elaeis guineensis
Source: MapMan bin assignment (PLAZA 5.0)

Genes assigned to this bin (1):
- p5.00_sc00003_p0360

MapMan bin: Protein biosynthesis > organelle machinery > plastidial ribosome > large ribosomal subunit proteome > component psRPL17
Identifier: 17.7.2.1.15
Parent bin: Protein biosynthesis > organelle machinery > plastidial ribosome > large ribosomal subunit proteome
